L-valine biosynthesis in Cellulomonas gelida

Class: Amino-acid biosynthesis. Proteins placed by automatic annotation (unreviewed entries).

Sub-pathway: L-valine from pyruvate
Step 1 of 4: acetolactate synthase (EC 2.2.1.6). Genes: ilvB (CGE01nite_02940, A0A4Y3KGN7), ilvH (CGE01nite_02950, A0A4Y3KI34)
  2 pyruvate + H(+) = (2S)-2-acetolactate + CO2 [RHEA:25249]
Step 2 of 4: ketol-acid reductoisomerase (NADP(+)) (EC 1.1.1.86); ketol-acid reductoisomerase [NAD(P)(+)] (EC 1.1.1.383). Genes: ilvC (CGE01nite_02960, A0A4Y3KIX9)
  (2R)-2,3-dihydroxy-3-methylbutanoate + NADP(+) = (2S)-2-acetolactate + NADPH + H(+) [RHEA:22068]
  (2R,3R)-2,3-dihydroxy-3-methylpentanoate + NADP(+) = (S)-2-ethyl-2-hydroxy-3-oxobutanoate + NADPH + H(+) [RHEA:13493]
Step 3 of 4: dihydroxy-acid dehydratase (EC 4.2.1.9). Genes: ilvD_2 (CGE01nite_22620, A0A4Y3KKQ9), ilvD_1 (CGE01nite_22580, A0A4Y3KLZ9)
  (2R)-2,3-dihydroxy-3-methylbutanoate = 3-methyl-2-oxobutanoate + H2O [RHEA:24809]
  (2R,3R)-2,3-dihydroxy-3-methylpentanoate = (S)-3-methyl-2-oxopentanoate + H2O [RHEA:27694]
Step 4 of 4: branched-chain-amino-acid transaminase (EC 2.6.1.42). Genes: ilvE (CGE01nite_02990, A0A4Y3KJA4)
  L-leucine + 2-oxoglutarate = 4-methyl-2-oxopentanoate + L-glutamate [RHEA:18321]
  L-valine + 2-oxoglutarate = 3-methyl-2-oxobutanoate + L-glutamate [RHEA:24813]
  L-isoleucine + 2-oxoglutarate = (S)-3-methyl-2-oxopentanoate + L-glutamate [RHEA:24801]
